Organism: Legionella quinlivanii. Proteins placed by automatic annotation (unreviewed entries).

Sub-pathway: UDP-alpha-D-glucuronate from UDP-alpha-D-glucose
Step 1 of 1: UDP-glucose 6-dehydrogenase (EC 1.1.1.22). Genes: ugd (Lqui_0636, A0A0W0Y4Y7)
  UDP-alpha-D-glucose + 2 NAD(+) + H2O = UDP-alpha-D-glucuronate + 2 NADH + 3 H(+) [RHEA:23596]

Pathway: UDP-alpha-D-glucuronate biosynthesis (nucleotide-sugar biosynthesis) in Legionella quinlivanii.
